7-cyano-7-deazaguanine biosynthesis in Parasphingorhabdus marina DSM 22363

Class: Purine metabolism. Proteins placed by automatic annotation (unreviewed entries).

Member: 7-carboxy-7-deazaguanine synthase (EC 4.3.99.3). Genes: queE (SAMN02745824_2239, A0A1N6F569)
  6-carboxy-5,6,7,8-tetrahydropterin + H(+) = 7-carboxy-7-carbaguanine + NH4(+) [RHEA:27974]
Member: 7-cyano-7-deazaguanine synthase (EC 6.3.4.20). Genes: queC (SAMN02745824_2238, A0A1N6F586)
  7-carboxy-7-carbaguanine + NH4(+) + 2 ATP = 7-cyano-7-carbaguanine + 2 AMP + 2 diphosphate + 2 H(+) [RHEA:27982]
